Pathway: Novobiocin biosynthesis - Rothia amarae
KEGG pathway rama00401
Organism: Rothia amarae (Prokaryotes > Bacteria > Actinomycetota > Rothia)
Projected from a reference pathway through KEGG orthologs, so not all of it need apply to this organism.
Only part of this genome's gene assignments is listed here.
Class: Metabolism > Biosynthesis of other secondary metabolites

[Reactions]
* L-Tyrosine <=> 3-(4-Hydroxyphenyl)pyruvate. L-Tyrosine + 2-Oxoglutarate <=> 3-(4-Hydroxyphenyl)pyruvate + L-Glutamate (R00734, EC 2.6.1.1). Catalysed by aspartate aminotransferase: IDM48_02905.
